MapMan bin: External stimuli response > light > UV-A/blue light > cryptochrome-mediated photoperception > cryptochrome photoreceptor (CRY)
Species: Miscanthus sinensis
Database: MapMan bin assignment (PLAZA 5.0)
Identifier: 26.1.2.1.1
Parent bin: External stimuli response > light > UV-A/blue light > cryptochrome-mediated photoperception

Genes assigned to this bin (6):
- Misin07G379100
- Misin08G175000
- Misin18G142200
- Misin18G216700
- Misin19G139000
- MisinT444100
